# 336483 targets

Organism: Arabidopsis lyrata
Source: PlantRegMap
Method: promoter scan with the factor's binding motif, no further support

Genes with the motif in their promoter (664):
487159, 482403, 925239, 470139, 936661, 952122, 913997, 479955, 889849, 495215, 936381, 943961, 475305, 485277, 946212, 497404, 485602, 905626, 489940, 897338, 948102, 949843, 904360, 899069, 935996,
336232, 891115, 323014, 332429, 314295, 479996, 471533, 935972, 922470, 328673, 897133, 353053, 931706, 949919, 946789, 338919, 323041, 472736, 902192, 934439, 905663, 946753, 905868, 490642, 950033,
488314, 907601, 934753, 479541, 484379, 490643, 933988, 933102, 482185, 328137, 952616, 477875, 346083, 943019, 897265, 943888, 899745, 930314, 943377, 917019, 481210, 926722, 943703, 947874, 936968,
474043, 334016, 891202, 478575, 943848, 933089, 494919, 949811, 492902, 476550, 912062, 951776, 921650, 485789, 319057, 923071, 896947, 317232, 936963, 338628, 497492, 922868, 934391, 479249, 473796,
475935, 486531, 927279, 495613, 912893, 930649, 492264, 951731, 496623, 906020, 496768, 894149, 935280, 492297, 919851, 901621, 895882, 900570, 941785, 478525, 493628, 474163, 898505, 891473, 314206,
495605, 321223, 328146, 925746, 320059, 909563, 337336, 947238, 471935, 476936, 939954, 897251, 486651, 891366, 485347, 485454, 941288, 493233, 907989, 492908, 479477, 477435, 926438, 933813, 338284,
896815, 930712, 471394, 930722, 477298, 947990, 343582, 472615, 915045, 930412, 905451, 484285, 496545, 344161, 481321, 906745, 323016, 471237, 915018, 326692, 932431, 952321, 921649, 495600, 947867,
929977, 483119, 943333, 472563, 952360, 899850, 484574, 495341, 913552, 474480, 924422, 943339, 932364, 899060, 895812, 324871, 486060, 338347, 949064, 352550, 944345, 932197, 488786, 478232, 493178,
933900, 933396, 950713, 930450, 487648, 919230, 900456, 896399, 907445, 924414, 949173, 493750, 478524, 343684, 489131, 898329, 325778, 948899, 897344, 480402, 936262, 477281, 491276, 918675, 947866,
939077, 943386, 317222, 943337, 890379, 940223, 496759, 484606, 490038, 915603, 485791, 486835, 470494, 488115, 470376, 483933, 931218, 890006, 898595, 943214, 475127, 487211, 474640, 476148, 933377,
323063, 930808, 891312, 916237, 479706, 894200, 474841, 485679, 939278, 333169, 928850, 488028, 895581, 494555, 951539, 479983, 929589, 930961, 947602, 486718, 910348, 484825, 944635, 943335, 314403,
323529, 356632, 939229, 920119, 920128, 470522, 490467, 900422, 348672, 481211, 925925, 474855, 944253, 940863, 342623, 486663, 938330, 913806, 476104, 497170, 929417, 927239, 891374, 906179, 487420,
919220, 941786, 943168, 907330, 330612, 326131, 482498, 931160, 471938, 922306, 472312, 920124, 492872, 924411, 898662, 473173, 891304, 952007, 897345, 935949, 472010, 942806, 937922, 910483, 944897,
925915, 923752, 927253, 346720, 922951, 489269, 492339, 316562, 908032, 479117, 478823, 477400, 929248, 917333, 495732, 937418, 474954, 891235, 471032, 920884, 927655, 893297, 894781, 913909, 485453,
927998, 331078, 940424, 480126, 473700, 340534, 944923, 476051, 943395, 915341, 931249, 903601, 474008, 923459, 470488, 915980, 937812, 353505, 950400, 934977, 485095, 941784, 481293, 928875, 931258,
922192, 949422, 913232, 897258, 359033, 920137, 340564, 924131, 951982, 897453, 897878, 330953, 936516, 923698, 946489, 359005, 923843, 927870, 930435, 475526, 948747, 475879, 323061, 480348, 356853,
495214, 489189, 493381, 320998, 913385, 489792, 489499, 470477, 931792, 491802, 472780, 478721, 926203, 914024, 906319, 473557, 932318, 351538, 331355, 940531, 337888, 923426, 471586, 938640, 905580,
485304, 485693, 889850, 902217, 474859, 943209, 495581, 921835, 488332, 487465, 483999, 475591, 943051, 907990, 493692, 479589, 948107, 495525, 926787, 939716, 480743, 924089, 941495, 479867, 934018,
359003, 482367, 489456, 923753, 497373, 930713, 899746, 474220, 334563, 344288, 480001, 488379, 944631, 925926, 471086, 353788, 890115, 934750, 918482, 897229, 951805, 924574, 896500, 943306, 353787,
487440, 477001, 929476, 484625, 905846, 488311, 476949, 893671, 922010, 320698, 940438, 488588, 919838, 901205, 938818, 934754, 900120, 910974, 951178, 928422, 913114, 472262, 906322, 940457, 487508,
340509, 888791, 919695, 926585, 942782, 909881, 490172, 946972, 333079, 915119, 941935, 924700, 930567, 487493, 929085, 913798, 315476, 493809, 898830, 486110, 949822, 900198, 952505, 474200, 475417,
495225, 494346, 475586, 319606, 494659, 474192, 939867, 471499, 342312, 495081, 931834, 887847, 905056, 474839, 924652, 495927, 894054, 933830, 485226, 894730, 895565, 491939, 474999, 482255, 898752,
351825, 930560, 949615, 330553, 891726, 912766, 337885, 948172, 912851, 950363, 923038, 950084, 912289, 897270, 933306, 913423, 933470, 483184, 904097, 950057, 931079, 950712, 950326, 917571, 918883,
496032, 357627, 485140, 930817, 923365, 495082, 930217, 940706, 932456, 944744, 489455, 946820, 930837, 921837, 892456, 898522, 927551, 484863, 929929, 492734, 342808, 941803, 905388, 936633, 947386,
925053, 935947, 472005, 474659, 331242, 472225, 943016, 473866, 924701, 930010, 490507, 937038, 356670, 924783, 337708, 489351, 348799, 927278, 949548, 475018, 935423, 919443, 490201, 935481, 473714,
472311, 895489, 905355, 949983, 915316, 478362, 359012, 933778, 910203, 479746, 942918, 319184, 895325, 488668, 928336, 952400, 488135, 486765, 485810, 489695, 899762, 948513, 482439, 331822, 475296,
907640, 483663, 472263, 915786, 915422, 900654, 345760, 950538, 899849, 948502, 947904, 900123, 926439, 927060
